# Chromatin organisation > nucleosome remodeling > INO80 chromatin remodeling complex > component ARP5

Organism: Eucalyptus grandis
Source: MapMan bin assignment (PLAZA 5.0)

Genes assigned to this bin (1):
- LOC104421918 (actin-related protein 5)

Identifier: 12.4.3.2
Parent bin: Chromatin organisation > nucleosome remodeling > INO80 chromatin remodeling complex
